Vesicle trafficking > post-Golgi trafficking > clathrin coated vesicle (CCV) machinery > AP-3 cargo adaptor complex > large subunit beta (AP3B)
Utricularia gibba, MapMan bin assignment (PLAZA 5.0)

Identifier: 22.3.1.4.2
Parent bin: Vesicle trafficking > post-Golgi trafficking > clathrin coated vesicle (CCV) machinery > AP-3 cargo adaptor complex

Genes assigned to this bin (1):
- unitig_21.g20296
